# Mannose type O-glycan biosynthesis - Leptidea sinapis (Wood White)
KEGG pathway lsin00515
Organism: Leptidea sinapis (Wood White) (Eukaryotes > Animals > Insects > Lepidoptera)
Projected from a reference pathway through KEGG orthologs, so not all of it need apply to this organism.
Class: Metabolism > Glycan biosynthesis and metabolism

Biosynthesis of mammalian O-mannosyl glycans is initiated by the transfer of mannose from mannose-P-Dol to serine or threonine residue, followed by extensions with N-acetylglucosamine (GlcNAc) and galactose (Gal) to generate core M1, M2 and M3 glycans. Core M1 and M2 glycans can then be further attached by fucose residues, sialic acid terminals and sulfatded glucuroinc acid terminals. Core M3 glycan is involved in the synthesis of alpha-dystroglycan, a heavily glycosylated protein found in muscle and brain tissues. Core M3 glycan contains a tandem repeat of ribitol 5-phosphate (Rbo5P) and -alpha3-GlcA-beta3-Xyl- repeating structures. Defects of genes encoding core glycans and modified core M3 glycans are associated with various congenital diseases, such as muscular dystrophies caused by reduced O-mannosylation of alpha-dystroglycan in skeletal muscles.

## Reactions
- Dolichyl phosphate D-mannose + [Protein]-L-serine => (Man)1 (Ser/Thr)1. Dolichyl phosphate D-mannose + [Protein]-L-serine <=> Dolichyl phosphate + G13027 (R07620, EC 2.4.1.109). Catalysed by dolichyl-phosphate-mannose-protein mannosyltransferase: twisted (126966132), rt (126969041).
- (GalNAc)1 (GlcNAc)1 (Man)1 (Rib-ol)1 (P)2 (Ser/Thr)1 => (GalNAc)1 (GlcNAc)1 (Man)1 (Rib-ol)2 (P)3 (Ser/Thr)1. G13093 + CDP-ribitol <=> G13094 + CMP (R12295, EC 2.7.8.-). Catalysed by fukutin-related protein: 126972169.
- (GalNAc)1 (GlcNAc)1 (Man)1 (Rib-ol)2 (Xyl)1 (P)3 (Ser/Thr)1 => (GalNAc)1 (GlcA)1 (GlcNAc)1 (Man)1 (Rib-ol)2 (Xyl)1 (P)3 (Ser/Thr)1. G13095 + UDP-D-glucuronate <=> G13096 + UDP (R12296, EC 2.4.1.-). Catalysed by beta-1,4-glucuronyltransferase 1: 126977086.
